Pathway: Alanine, aspartate and glutamate metabolism - Intestinibacter bartlettii
KEGG pathway ibr00250
Organism: Intestinibacter bartlettii (Prokaryotes > Bacteria > Clostridia > Intestinibacter)
The steps and any description are KEGG's general ones. This genome's genes are matched to them by orthology.
Only part of this genome's gene assignments is listed here.
Class: Metabolism > Amino acid metabolism

[Reactions]
  4-Aminobutanoate <=> Succinate semialdehyde. 4-Aminobutanoate + 2-Oxoglutarate <=> Succinate semialdehyde + L-Glutamate (R01648, EC 2.6.1.19). Catalysed by 4-aminobutyrate aminotransferase: NQ514_06935.
  L-Glutamate <=> Ammonia + 2-Oxoglutarate. L-Glutamate + NAD+ + H2O <=> 2-Oxoglutarate + Ammonia + NADH + H+ (R00243, EC 1.4.1.2). Catalysed by glutamate dehydrogenase: NQ514_02390.
  L-Glutamate <=> Ammonia + 2-Oxoglutarate. L-Glutamate + NADP+ + H2O <=> 2-Oxoglutarate + Ammonia + NADPH + H+ (R00248, EC 1.4.1.13, 1.4.1.4). Catalysed by glutamate dehydrogenase (NADP+): gdhA (NQ514_03440), gdhA (NQ514_03445); glutamate synthase (NADPH) large chain: gltB (NQ514_13730); glutamate synthase (NADPH) small chain: NQ514_01375, NQ514_13725.
  L-Glutamine + 2-Oxoglutarate => L-Glutamate. 2 L-Glutamate + NADP+ <=> L-Glutamine + 2-Oxoglutarate + NADPH + H+ (R00114, EC 1.4.1.13). Catalysed by glutamate synthase (NADPH) large chain: gltB; glutamate synthase (NADPH) small chain: NQ514_01375, NQ514_13725.
  L-Glutamate => L-Glutamine. ATP + L-Glutamate + Ammonia <=> ADP + Orthophosphate + L-Glutamine (R00253, EC 6.3.1.2). Catalysed by glutamine synthetase: NQ514_06885, NQ514_07190, NQ514_07195.
  L-Glutamine => Ammonia + L-Glutamate. L-Glutamine + H2O <=> L-Glutamate + Ammonia (R00256, EC 6.3.5.5). Catalysed by carbamoyl-phosphate synthase large subunit: carB (NQ514_00615); carbamoyl-phosphate synthase small subunit: NQ514_00620.
  L-Glutamine => Carbamoyl phosphate. 2 ATP + L-Glutamine + HCO3- + H2O <=> 2 ADP + Orthophosphate + L-Glutamate + Carbamoyl phosphate (R00575, EC 6.3.5.5). Catalysed by carbamoyl-phosphate synthase large subunit: carB; carbamoyl-phosphate synthase small subunit: NQ514_00620.
  L-Glutamine => D-Glucosamine 6-phosphate. L-Glutamine + D-Fructose 6-phosphate <=> L-Glutamate + D-Glucosamine 6-phosphate (R00768, EC 2.6.1.16). Catalysed by glutamine---fructose-6-phosphate transaminase (isomerizing): glmS (NQ514_02060).
  L-Glutamine => 5-Phosphoribosylamine. 5-Phosphoribosylamine + Diphosphate + L-Glutamate <=> L-Glutamine + 5-Phospho-alpha-D-ribose 1-diphosphate + H2O (R01072, EC 2.4.2.14). Catalysed by amidophosphoribosyltransferase: purF (NQ514_02715).
  L-Aspartate <=> Oxaloacetate. L-Aspartate + 2-Oxoglutarate <=> Oxaloacetate + L-Glutamate (R00355, EC 2.6.1.1). Catalysed by aspartate aminotransferase: NQ514_01860, NQ514_06870.
  L-Aspartate => Oxaloacetate. L-Aspartate + H2O + Oxygen <=> Oxaloacetate + Ammonia + Hydrogen peroxide (R00357, EC 1.4.3.16). Catalysed by L-aspartate oxidase: NQ514_01110.
  L-Aspartate => L-Alanine. L-Aspartate <=> L-Alanine + CO2 (R00397, EC 4.1.1.12). Catalysed by aspartate 4-decarboxylase: aspD (NQ514_13205).
  L-Aspartate => L-Asparagine. ATP + L-Aspartate + Ammonia <=> AMP + Diphosphate + L-Asparagine (R00483, EC 6.3.1.1). Catalysed by aspartate--ammonia ligase: asnA (NQ514_04285).
  L-Asparagine => L-Aspartate. L-Asparagine + H2O <=> L-Aspartate + Ammonia (R00485, EC 3.5.1.1). Catalysed by L-asparaginase: NQ514_13005.
  L-Aspartate => Fumarate. L-Aspartate <=> Fumarate + Ammonia (R00490, EC 4.3.1.1). Catalysed by aspartate ammonia-lyase: NQ514_05255.
  L-Aspartate => N6-(1,2-Dicarboxyethyl)-AMP. GTP + IMP + L-Aspartate <=> GDP + Orthophosphate + N6-(1,2-Dicarboxyethyl)-AMP (R01135, EC 6.3.4.4). Catalysed by adenylosuccinate synthase: NQ514_01315.
  N6-(1,2-Dicarboxyethyl)-AMP => Fumarate. N6-(1,2-Dicarboxyethyl)-AMP <=> Fumarate + AMP (R01083, EC 4.3.2.2). Catalysed by adenylosuccinate lyase: purB (NQ514_06860).
  L-Aspartate => N-Carbamoyl-L-aspartate. Carbamoyl phosphate + L-Aspartate <=> Orthophosphate + N-Carbamoyl-L-aspartate (R01397, EC 2.1.3.2). Catalysed by aspartate carbamoyltransferase catalytic subunit: pyrB (NQ514_02440).
  L-Aspartate => N-(L-Arginino)succinate. ATP + L-Citrulline + L-Aspartate <=> AMP + Diphosphate + N-(L-Arginino)succinate (R01954, EC 6.3.4.5). Catalysed by argininosuccinate synthase: NQ514_08925.
  N-(L-Arginino)succinate => Fumarate. N-(L-Arginino)succinate <=> Fumarate + L-Arginine (R01086, EC 4.3.2.1). Catalysed by argininosuccinate lyase: argH (NQ514_10590).
